One subsystem of AGORA2 Acetivibrio cellulolyticus CD2, a genome-scale metabolic model of Acetivibrio cellulolyticus CD2, version 2.01: 121 reactions and 115 genes.

- ATP + Water => ADP + proton + hydrogenphosphate in the cytosol. Demand for ATP, Cytosolic, no gene assigned.
- => DNA replication in the cytosol. DNA replication, encoded by ACECE_RS0210095 and (ACECE_RS0210155 or ACECE_RS0207900) and ACECE_RS0209375 and ACECE_RS0216010 and ACECE_RS0215290 and ACECE_RS0208560 and (ACECE_RS0211135 or ACECE_RS0222695 or ACECE_RS0224965) and ACECE_RS26995 and ACECE_RS0201705 and unknown gene and (ACECE_RS0212200 or ACECE_RS0221020) and ACECE_RS28800 and (ACECE_RS0211910 or ACECE_RS0207585) and (ACECE_RS0208540 or ACECE_RS0209445) and ACECE_RS0224940 and ACECE_RS0225140 and ACECE_RS0201710 and ACECE_RS0208565 and unknown gene and ACECE_RS0224755 and unknown gene and ACECE_RS0200565 and ACECE_RS0215285.
- => Protein biosynthesis in the cytosol. Protein biosynthesis, encoded by (ACECE_RS0205410 or ACECE_RS0209770) and ACECE_RS0224710 and ACECE_RS0222415 and ACECE_RS0219160 and ACECE_RS0224655 and ACECE_RS0204950 and ACECE_RS0219765 and ACECE_RS0209105 and ACECE_RS0209070 and ACECE_RS0223900 and ACECE_RS0213250 and ACECE_RS0221335 and ACECE_RS0208940 and ACECE_RS0209125 and ACECE_RS0209135 and ACECE_RS0208990 and ACECE_RS0213200 and ACECE_RS0208515 and ACECE_RS0223250 and ACECE_RS0209145 and ACECE_RS0210710 and ACECE_RS0213475 and ACECE_RS0211000 and ACECE_RS0209080 and ACECE_RS0223260 and ACECE_RS0204960 and ACECE_RS0217660 and ACECE_RS0209095 and ACECE_RS0223905 and unknown gene and ACECE_RS0209010 and ACECE_RS0209110 and (ACECE_RS0205885 or ACECE_RS0217415) and ACECE_RS0209130 and ACECE_RS0209090 and ACECE_RS0209055 and ACECE_RS0224705 and ACECE_RS0213205 and unknown genes and ACECE_RS0224750 and ACECE_RS0204925 and ACECE_RS0209115 and ACECE_RS0209085 and ACECE_RS0210055 and ACECE_RS0214180 and ACECE_RS0209000 and ACECE_RS0224505 and ACECE_RS0214165 and ACECE_RS0214185 and ACECE_RS0209205 and ACECE_RS0222260 and ACECE_RS0201565 and ACECE_RS0224930 and ACECE_RS0208570 and ACECE_RS0204955 and ACECE_RS0223515 and ACECE_RS0204980 and ACECE_RS0209075 and ACECE_RS0211130 and ACECE_RS0209015 and ACECE_RS0212305 and ACECE_RS0208945 and ACECE_RS0222655 and ACECE_RS0204930 and ACECE_RS0209140 and ACECE_RS0201700 and ACECE_RS0209045 and ACECE_RS0209005 and ACECE_RS0211140 and ACECE_RS0209060 and ACECE_RS0209100 and (ACECE_RS0200965 or ACECE_RS0224715) and ACECE_RS0210700 and ACECE_RS0209050 and ACECE_RS0209065 and ACECE_RS0209120.
- => RNA transcription in the cytosol. RNA transcription, encoded by ACECE_RS0208575 and ACECE_RS0201580 and ACECE_RS0223985 and unknown gene and (ACECE_RS0206620 or ACECE_RS0211405) and unknown gene and ACECE_RS0224450 and ACECE_RS0204940 and ACECE_RS0225120 and ACECE_RS0200570 and ACECE_RS0204945 and ACECE_RS0208995 and ACECE_RS0211400.
Boundary reactions, cytosol, leaves the system: 2-(Hydroxymethyl)phenol; 4-Hydroxy-benzyl alcohol; 5-deoxyribose; Biotin.
Boundary reactions, extracellular space, both ways: meso-2,6-Diaminoheptanedioate; 5-Aminosalicylic Acid (Mesalamine); 7-Aminoclonazepam; 4-Aminobenzoyl-Beta-Alanine; Acetate; Acetaldehyde; Adenosylcobalamin; D-alanine; L-alanyl-L-aspartate; L-alanyl-L-glutamine; L-alanyl-L-glutamate; L-alanylglycine; L-alanyl-L-histidine; L-alanyl-L-leucine; L-alanyl-L-threonine; 7-Amino Nitrozepam; L-arabinose; L-arginine; Biotin; Balsalazide; calcium(2+); Cob(I)alamin; Cob(II)alamin; Cadmium; cellobiose; Cellulose, chain length 500 glc_D assumed, DOI: 10.1002/anie.200460587; L-cysteinylglycine; Chloramphenicol; Chloride; Carbon dioxide; Co2+; chromate; cytosine; Cu2+; Clonazepam; laurate; Gemcitabine; 2,2-Difluorodeoxyuridine; Ethanol; Fe2+; Fe3+; Folate; Formate; D-Galactose; D-glucose; L-glutamine; Glycine; Glycyl-L-asparagine; Glycyl-L-aspartate; Gly-Cys; Glycyl-L-glutamine; Glycyl-L-glutamate; Glycylleucine; Glycyl-L-methionine; Glycylphenylalanine; Glycylproline; Glycyl-L-tyrosine; proton; Hydrogen; Water; Hg2+; Hypoxanthine; L-isoleucine; potassium; L-lactate; Lactulose; L-leucine; Maltose; Maltohexaose; maltotriose; L-methionine; L-methionyl-L-alanine; magnesium; Mn2+; Molybdate; Menaquinone 7; Sodium; Nitrosochloramphenicol; Neoprontosil; Ammonium; NMN; Nitrazepam, Benzalin, Neozepam; O2; octadecanoate (n-C18:0); Olsalazine; Ornithine; Lead; Protoheme; hydrogenphosphate; Diphosphate; Prontosil; Putrescine; Ubiquinone-8; Salicin; Sulfanilamide; D-serine; L-serine; Siroheme; sulfate; Spermidine; Sulfasalazine; Succinate; Sulfapyridine; 1,2,4-Triaminobenzene; Thiamin; L-threonine; Thymidine; tetradecanoate (n-C14:0); L-valine; aldehydo-D-xylose; Zinc.
Boundary reactions, cytosol, both ways: Produced biomass; Peptidoglycan polymer (n-1 subunits).

Subsystem: Exchange/demand reaction